One subsystem of AGORA2 Clostridium fimetarium DSM 9179, a genome-scale metabolic model of Clostridium fimetarium DSM 9179, version 2.01: 8 reactions and 8 genes.

- H+ + (S)-lactaldehyde + NADH <-> (S)-propane-1,2-diol + NAD+ in the cytosol. lacaldehyde reductase (S-propane-1,2-diol forming) (EC 1.1.1.77), encoded by BMY18_RS05615. Rhea 15936; KEGG R02258; MetaNetX MNXR95714.
- 2-phosphonatoglycolate(3-) + H2O -> glycolate + phosphate in the cytosol. Phosphoglycolate Phosphatase (EC 3.1.3.18), encoded by BMY18_RS03485 or BMY18_RS03325 or BMY18_RS06510. MetaNetX MNXR4193.
- glycolate + O2 -> glyoxylate + Hydrogen peroxide in the cytosol. Glycolate oxidase (EC 1.1.3.15), encoded by unknown gene and BMY18_RS12845. Rhea 25314; KEGG R00475; MetaNetX MNXR100338.
- glyoxylate + H2O + NAD+ -> 2 H+ + NADH + oxalate(2-) in the cytosol. Glyoxylate Oxidase, encoded by BMY18_RS14575. MetaNetX MNXR100304.
- glycolate + Ubiquinone-8 -> glyoxylate + Ubiquinol-8 in the cytosol. Glycolate oxidase (EC 1.1.3.15), encoded by unknown gene and BMY18_RS12845 and unknown gene. MetaNetX MNXR55600.
- glycolate + Menaquinone 8 -> glyoxylate + Menaquinol 8 in the cytosol. Glycolate oxidase (EC 1.1.3.15), encoded by unknown gene and BMY18_RS12845 and unknown gene. MetaNetX MNXR69173.
- 2-Demethylmenaquinone 8 + glycolate -> 2-Demethylmenaquinol 8 + glyoxylate in the cytosol. Glycolate oxidase (EC 1.1.3.15), encoded by BMY18_RS12845 and unknown genes. MetaNetX MNXR69174.
- L-tartrate -> H2O + Oxaloacetate in the cytosol. L(+)-tartrate dehydratase (EC 4.2.1.32), encoded by BMY18_RS11815 or BMY18_RS11820. MetaNetX MNXR8544.

Subsystem: Glyoxylate and dicarboxylate metabolism